L-lysine biosynthesis via DAP pathway in Paenibacillus rhizophilus

Class: Amino-acid biosynthesis. Proteins placed by automatic annotation (unreviewed entries).

Sub-pathway: (S)-tetrahydrodipicolinate from L-aspartate
Step 1 of 4: aspartate kinase (EC 2.7.2.4). Genes: EH198_10810 (A0A3N9P852), dapG (EH198_01805, A0A3N9PAC0)
  L-aspartate + ATP = 4-phospho-L-aspartate + ADP [RHEA:23776]
Step 3 of 4: 4-hydroxy-tetrahydrodipicolinate synthase (EC 4.3.3.7). Genes: dapA (EH198_01810, A0A3N9PBD0)
  L-aspartate 4-semialdehyde + pyruvate = (2S,4S)-4-hydroxy-2,3,4,5-tetrahydrodipicolinate + H2O + H(+) [RHEA:34171]
Step 4 of 4: 4-hydroxy-tetrahydrodipicolinate reductase (EC 1.17.1.8). Genes: dapB (EH198_00570, A0A3N9PBU8)
  (S)-2,3,4,5-tetrahydrodipicolinate + NAD(+) + H2O = (2S,4S)-4-hydroxy-2,3,4,5-tetrahydrodipicolinate + NADH + H(+) [RHEA:35323]
  (S)-2,3,4,5-tetrahydrodipicolinate + NADP(+) + H2O = (2S,4S)-4-hydroxy-2,3,4,5-tetrahydrodipicolinate + NADPH + H(+) [RHEA:35331]

Sub-pathway: DL-2,6-diaminopimelate from LL-2,6-diaminopimelate
Step 1 of 1: diaminopimelate epimerase (EC 5.1.1.7). Genes: dapF (EH198_05410, A0A3N9PC60)
  (2S,6S)-2,6-diaminopimelate = meso-2,6-diaminopimelate [RHEA:15393]

Sub-pathway: L-lysine from DL-2,6-diaminopimelate
Step 1 of 1: diaminopimelate decarboxylase (EC 4.1.1.20). Genes: lysA (EH198_00100, A0A3N9P9B6)
  meso-2,6-diaminopimelate + H(+) = L-lysine + CO2 [RHEA:15101]
